Pathway: Quorum sensing - Fervidobacterium gondwanense
KEGG pathway fgw02024
Organism: Fervidobacterium gondwanense (Prokaryotes > Bacteria > Thermotogota > Fervidobacterium)
Projected from a reference pathway through KEGG orthologs, so not all of it need apply to this organism.
Only part of this genome's gene assignments is listed here.
Class: Cellular Processes > Cellular community - prokaryotes

[Genes]
  QO060_06135: branched-chain amino acid ABC transporter permease [K01997]
  QO060_06140: ABC transporter substrate-binding protein [K01999]
  QO060_06145: ABC transporter substrate-binding protein [K01999]
  QO060_00330: ABC transporter substrate-binding protein [K02035]
  QO060_00870: ABC transporter substrate-binding protein [K02035]
  QO060_04185: ABC transporter substrate-binding protein [K02035]
  secA (QO060_06670): preprotein translocase subunit SecA [K03070; EC 7.4.2.8]
  secE (QO060_04950): preprotein translocase subunit SecE [K03073]
  secG (QO060_00795): preprotein translocase subunit SecG [K03075]
  secY (QO060_02525): preprotein translocase subunit SecY [K03076]
  ffh (QO060_01740): signal recognition particle subunit SRP54 [K03106; EC 3.6.5.4]
  ftsY (QO060_00130): fused signal recognition particle receptor [K03110]
  yajC (QO060_07170): preprotein translocase subunit YajC [K03210]
  yidC (QO060_05305): YidC/Oxa1 family membrane protein insertase [K03217]
  hfq (QO060_08335): host factor-I protein [K03666]
  ribD (QO060_03105): diaminohydroxyphosphoribosylaminopyrimidine deaminase / 5-amino-6-(5-phosphoribosylamino)uracil reductase [K11752; EC 3.5.4.26, 1.1.1.193]
